RNA processing > organelle machinery > RNA modification > C-to-U RNA editing > PPR-type RNA editing factor activities > RNA editing factor (CRR22)
Punica granatum, MapMan bin assignment (PLAZA 5.0)

Identifier: 16.11.3.3.4.45
Parent bin: RNA processing > organelle machinery > RNA modification > C-to-U RNA editing > PPR-type RNA editing factor activities

Genes assigned to this bin (1):
- PGR031G3215
